Organism: Pseudomonas thivervalensis. Proteins placed by automatic annotation (unreviewed entries).

Sub-pathway: UDP-alpha-D-glucuronate from UDP-alpha-D-glucose
Step 1 of 1: UDP-glucose 6-dehydrogenase (EC 1.1.1.22). Genes: CEQ51_04150 (A0A176NFN8), CEQ51_09215 (A0A2Z4ZP89)
  UDP-alpha-D-glucose + 2 NAD(+) + H2O = UDP-alpha-D-glucuronate + 2 NADH + 3 H(+) [RHEA:23596]

Pathway: UDP-alpha-D-glucuronate biosynthesis (nucleotide-sugar biosynthesis) in Pseudomonas thivervalensis.
